A KEGG organism pathway
Organism: Streptomyces luteireticuli (Prokaryotes > Bacteria > Actinomycetota > Streptomyces)
Genes are placed on KEGG's reference pathway by orthology. The organism may not use every step.

Genes:
AB8735_10800: anthranilate synthase component I [K01657; EC 4.1.3.27]
AB8735_05230: PhzA/PhzB family protein [K20260]
AB8735_28255: PhzA/PhzB family protein [K20260]
AB8735_29830: PhzA/PhzB family protein [K20260]
AB8735_29860: PhzA/PhzB family protein [K20260]
AB8735_05235: 3-deoxy-7-phosphoheptulonate synthase [K01626; EC 2.5.1.54]
AB8735_11160: class II 3-deoxy-7-phosphoheptulonate synthase [K01626; EC 2.5.1.54]
AB8735_28265: 3-deoxy-7-phosphoheptulonate synthase [K01626; EC 2.5.1.54]
AB8735_29835: 3-deoxy-7-phosphoheptulonate synthase [K01626; EC 2.5.1.54]
AB8735_31225: 3-deoxy-7-phosphoheptulonate synthase [K01626; EC 2.5.1.54]
AB8735_29840: isochorismatase family protein [K20261; EC 3.3.2.15]
AB8735_11165: anthranilate synthase family protein [K13063; EC 2.6.1.86]
AB8735_29845: anthranilate synthase family protein [K13063; EC 2.6.1.86]
AB8735_29850: PhzF family phenazine biosynthesis protein [K06998; EC 5.3.3.17]
phzG (AB8735_29855): (GenBank) phenazine biosynthesis FMN-dependent oxidase PhzG [K20262; EC 1.10.3.16]
AB8735_28030: response regulator [K07667]
AB8735_20945: glutamate decarboxylase [K01580; EC 4.1.1.15]
AB8735_11865: APC family permease [K20265]
AB8735_34725: acyl-homoserine-lactone synthase [K22955; EC 2.3.1.184]
AB8735_10585: branched-chain amino acid ABC transporter substrate-binding protein [K01999]
AB8735_10590: branched-chain amino acid ABC transporter permease [K01997]
AB8735_10595: branched-chain amino acid ABC transporter permease [K01998]
AB8735_10600: ABC transporter ATP-binding protein [K01995]
AB8735_10605: ABC transporter ATP-binding protein [K01996]
AB8735_11230: long-chain fatty acid--CoA ligase [K01897; EC 6.2.1.3]
AB8735_14035: long-chain fatty acid--CoA ligase [K01897; EC 6.2.1.3]
AB8735_16300: AMP-binding protein [K01897; EC 6.2.1.3]
AB8735_30105: long-chain fatty acid--CoA ligase [K01897; EC 6.2.1.3]
AB8735_20580: Crp/Fnr family transcriptional regulator [K10914]
AB8735_34625: methyltransferase domain-containing protein [K20331; EC 2.1.1.349]
ribD (AB8735_07975): (GenBank) bifunctional diaminohydroxyphosphoribosylaminopyrimidine deaminase/5-amino-6-(5-phosphoribosylamino)uracil reductase RibD [K11752; EC 3.5.4.26, 1.1.1.193]
AB8735_35620: deaminase [K11752; EC 3.5.4.26, 1.1.1.193]
AB8735_24040: ABC transporter substrate-binding protein [K15580]
AB8735_24075: ABC transporter substrate-binding protein [K15580]
AB8735_24045: ABC transporter permease [K15581]
AB8735_24080: ABC transporter permease [K15581]
AB8735_24050: ABC transporter permease [K15582]
AB8735_24085: ABC transporter permease [K15582]
AB8735_24055: ABC transporter ATP-binding protein [K15583]
AB8735_24090: ABC transporter ATP-binding protein [K15583]
AB8735_24060: ABC transporter ATP-binding protein [K10823]
AB8735_24095: ABC transporter ATP-binding protein [K10823]
AB8735_09080: ABC transporter substrate-binding protein [K02035]
AB8735_09085: ABC transporter substrate-binding protein [K02035]
AB8735_24145: ABC transporter substrate-binding protein [K02035]
AB8735_26240: ABC transporter substrate-binding protein [K02035]
AB8735_31500: ABC transporter substrate-binding protein [K02035]
AB8735_31875: ABC transporter substrate-binding protein [K02035]
AB8735_32015: ABC transporter substrate-binding protein [K02035]
AB8735_24140: ABC transporter permease [K02033]
AB8735_24425: ABC transporter permease [K02033]
AB8735_26245: ABC transporter permease [K02033]
AB8735_31505: ABC transporter permease [K02033]
AB8735_31880: ABC transporter permease [K02033]
AB8735_32020: ABC transporter permease [K02033]
AB8735_24150: ABC transporter permease [K02034]
AB8735_24420: ABC transporter permease [K02034]
AB8735_26235: ABC transporter permease [K02034]
AB8735_31510: ABC transporter permease [K02034]
AB8735_31885: ABC transporter permease [K02034]
AB8735_32010: ABC transporter permease [K02034]
AB8735_24135: ABC transporter ATP-binding protein [K02031]
AB8735_24430: dipeptide ABC transporter ATP-binding protein [K02031]
AB8735_26250: ABC transporter ATP-binding protein [K02031]
AB8735_31515: ABC transporter ATP-binding protein [K02031]
AB8735_31890: ABC transporter ATP-binding protein [K02031]
AB8735_32025: dipeptide ABC transporter ATP-binding protein [K02031]
AB8735_24130: ABC transporter ATP-binding protein [K02032]
AB8735_26255: ABC transporter ATP-binding protein [K02032]
AB8735_31895: ABC transporter ATP-binding protein [K02032]
AB8735_15310: YidC/Oxa1 family membrane protein insertase [K03217]
yidC (AB8735_19480): (GenBank) membrane protein insertase YidC [K03217]
secD (AB8735_00205): (GenBank) protein translocase subunit SecD [K12257]
secE (AB8735_17725): (GenBank) preprotein translocase subunit SecE [K03073]
secG (AB8735_10420): (GenBank) preprotein translocase subunit SecG [K03075]
secY (AB8735_17400): (GenBank) preprotein translocase subunit SecY [K03076]
yajC (AB8735_08265): (GenBank) preprotein translocase subunit YajC [K03210]
secA (AB8735_15860): (GenBank) preprotein translocase subunit SecA [K03070; EC 7.4.2.8]
ftsY (AB8735_26890): (GenBank) signal recognition particle-docking protein FtsY [K03110]
ffh (AB8735_26920): (GenBank) signal recognition particle protein [K03106; EC 3.6.5.4]
AB8735_00730: phosphocholine-specific phospholipase C [K01114; EC 3.1.4.3]
AB8735_18160: alkaline phosphatase family protein [K01114; EC 3.1.4.3]
AB8735_28625: phospholipase C [K01114; EC 3.1.4.3]
AB8735_32080: alkaline phosphatase family protein [K01114; EC 3.1.4.3]
AB8735_03335: lantibiotic dehydratase [K20483; EC 3.13.2.4]
AB8735_38545: lantibiotic dehydratase [K20483; EC 3.13.2.4]
AB8735_03340: lanthionine synthetase C family protein [K20484; EC 3.13.2.4]
AB8735_03350: lanthionine synthetase C family protein [K20484; EC 3.13.2.4]
AB8735_38540: lanthionine synthetase C family protein [K20484; EC 3.13.2.4]

The pathway described above: Quorum sensing - Streptomyces luteireticuli
KEGG pathway slua02024
Class: Cellular Processes > Cellular community - prokaryotes

Quorum sensing (QS) is a regulatory system that allows bacteria to share information about cell density and adjust gene expression accordingly. All QS bacteria produce and release chemical signal molecules called autoinducers (AIs) that increase in concentration as a function of cell density. The most commonly studied AIs belong to one of the following three categories: acylated homoserine lactones, also referred to as AI-1, used by Gram-negative bacteria; peptide signals, used by Gram-positive bacteria; and AI-2, used by both Gram-negative and Gram-positive bacteria. QS can be divided into at least 4 steps: production of AIs by the bacterial cell; release of AIs, either actively or passively, into the surrounding environment; recognition of AIs by specific receptors; and leading to changes in gene regulation once they exceed a threshold concentration. The processes controlled by QS include virulence, competence, conjugation, antibiotic production, motility, sporulation, and biofilm formation.
